MapMan bin: Coenzyme metabolism > prenylquinone biosynthesis > ubiquinone biosynthesis > hydroxylase (COQ6)
Species: Triticum aestivum
Database: MapMan bin assignment (PLAZA 5.0)
Identifier: 7.8.3.4
Parent bin: Coenzyme metabolism > prenylquinone biosynthesis > ubiquinone biosynthesis

Genes assigned to this bin (5):
LOC123087733 LOC123114196 LOC123123683 TraesCS4A03G0865700 TraesCS5D03G1140700
